Organism: Mesobacillus zeae. Proteins placed by automatic annotation (unreviewed entries).

Member: molybdopterin molybdotransferase (EC 2.10.1.1). Genes: D1970_11720 (A0A398B3Y4), D1970_06200 (A0A398B9Q9), D1970_06195 (A0A398BDD8)
  adenylyl-molybdopterin + molybdate = Mo-molybdopterin + AMP + H(+) [RHEA:35047]
Member: GTP 3',8-cyclase (EC 4.1.99.22). Genes: moaA (D1970_11735, A0A398B9K0)
  GTP + AH2 + S-adenosyl-L-methionine = (8S)-3',8-cyclo-7,8-dihydroguanosine 5'-triphosphate + 5'-deoxyadenosine + L-methionine + A + H(+) [RHEA:49576]
Member: cyclic pyranopterin monophosphate synthase (EC 4.6.1.17). Genes: moaC (D1970_17505, A0A398AZI2)
  (8S)-3',8-cyclo-7,8-dihydroguanosine 5'-triphosphate = cyclic pyranopterin phosphate + diphosphate [RHEA:49580]
Other members. Genes: D1970_16600 (A0A398B5B3), moaD (D1970_06210, A0A398BBM1)

Pathway: molybdopterin biosynthesis (cofactor biosynthesis) in Mesobacillus zeae.
